# Xylene degradation - Nocardia wallacei
KEGG pathway nwl00622
Organism: Nocardia wallacei (Prokaryotes > Bacteria > Actinomycetota > Nocardia)
The steps and any description are KEGG's general ones. This genome's genes are matched to them by orthology.
Class: Metabolism > Xenobiotics biodegradation and metabolism

## Reactions
* 2-Hydroxy-2,4-pentadienoate => 4-Hydroxy-2-oxopentanoate. 2-Hydroxy-2,4-pentadienoate + H2O <=> 4-Hydroxy-2-oxopentanoate (R02601, EC 4.2.1.80). Catalysed by 2-keto-4-pentenoate hydratase: NWFMUON74_04870, NWFMUON74_37290.
* 4-Hydroxy-2-oxopentanoate => Pyruvate + Acetaldehyde. Acetaldehyde + Pyruvate <=> 4-Hydroxy-2-oxopentanoate (R00750, EC 4.1.3.39). Catalysed by 4-hydroxy 2-oxovalerate aldolase: bphI-2 (NWFMUON74_04890), NWFMUON74_37270.
* Acetaldehyde <=> Acetyl-CoA. Acetaldehyde + CoA + NAD+ <=> Acetyl-CoA + NADH + H+ (R00228, EC 1.2.1.10). Catalysed by acetaldehyde dehydrogenase: NWFMUON74_04880, mhpF (NWFMUON74_37280).
* 2-Oxo-5-methyl-cis-muconate => 2-Hydroxy-cis-hex-2,4-dienoate. 2-Oxo-5-methyl-cis-muconate <=> 2-Hydroxy-cis-hex-2,4-dienoate + CO2 (R05374, EC 4.1.1.77). Catalysed by 2-oxo-3-hexenedioate decarboxylase: NWFMUON74_07310.
